Vitamin B6 metabolism in Bacteroides uniformis ERR2230119
Subsystem of AGORA2 Bacteroides uniformis ERR2230119, a genome-scale metabolic model of Bacteroides uniformis ERR2230119, version 2.01. It holds 13 reactions and 8 genes.

1. Erythrose 4-phosphate dehydrogenase, EC 1.2.1.72
   D-Erythrose 4-phosphate + H2O + NAD+ ⇌ 4-Phospho-D-erythronate + 2 H+ + NADH  (cytosol)
   Genes: ERR2230119.contigs.RAST.CDS.3748

2. Erythronate 4-phosphate (4per) dehydrogenase, EC 1.1.1.290
   4-Phospho-D-erythronate + NAD+ ⇌ H+ + NADH + 2-Oxo-3-hydroxy-4-phosphobutanoate  (cytosol)
   Genes: ERR2230119.contigs.RAST.CDS.1790

3. O-Phospho-4-hydroxy-L-threonine:2-oxoglutarate aminotransferase, EC 2.6.1.52
   L-glutamate + 2-Oxo-3-hydroxy-4-phosphobutanoate ⇌ 2-Oxoglutarate + O-Phospho-4-hydroxy-L-threonine  (cytosol)
   Genes: ERR2230119.contigs.RAST.CDS.3198

4. 4-Hydroxy-L-threonine synthase, EC 4.2.3.1
   H2O + O-Phospho-4-hydroxy-L-threonine → 4-Hydroxy-L-threonine + phosphate  (cytosol)
   Genes: ERR2230119.contigs.RAST.CDS.2269

5. NAD-dependent threonine 4-phosphate dehydrogenase, EC 1.1.1.262
   NAD+ + O-Phospho-4-hydroxy-L-threonine ⇌ 2-Amino-3-oxo-4-phosphonooxybutyrate + H+ + NADH  (cytosol)
   Genes: ERR2230119.contigs.RAST.CDS.2476

6. pyridoxine 5-phosphate synthase, EC 2.6.99.2
   3-Amino-2-oxopropyl phosphate + 1-deoxy-D-xylulose 5-phosphate → 2 H2O + H+ + Pyridoxine 5-phosphate + phosphate  (cytosol)
   Genes: ERR2230119.contigs.RAST.CDS.2853

7. Pyridoxine 5-Phosphate Oxidase, EC 1.4.3.5
   O2 + Pyridoxine 5-phosphate → Hydrogen peroxide + Pyridoxal 5-phosphate  (cytosol)
   Genes: ERR2230119.contigs.RAST.CDS.3225

8. pyridoxine 5-phosphate oxidase (anaerboic, EC 1.4.3.5
   NAD+ + Pyridoxine 5-phosphate → H+ + NADH + Pyridoxal 5-phosphate  (cytosol)

9. Pyridoxine biosynthesis glutamine amidotransferase, EC 2.4.2.-
   Glyceraldehyde 3-phosphate + L-glutamine + D-ribulose 5-phosphate(2-) → L-glutamate + 3 H2O + H+ + phosphate + Pyridoxal 5-phosphate  (cytosol)

10. Pyridoxamine Kinase, EC 2.7.1.35
   ATP + Pyridoxamine → ADP + H+ + Pyridoxamine 5-phosphate  (cytosol)
   Genes: ERR2230119.contigs.RAST.CDS.1140

11. Pyridoxamine 5-Phosphate Oxidase, EC 1.4.3.5
   H2O + O2 + Pyridoxamine 5-phosphate → Hydrogen peroxide + Ammonium + Pyridoxal 5-phosphate  (cytosol)
   Genes: ERR2230119.contigs.RAST.CDS.3225

12. Pyridoxal Kinase, EC 2.7.1.35
   ATP + Pyridoxal → ADP + H+ + Pyridoxal 5-phosphate  (cytosol)
   Genes: ERR2230119.contigs.RAST.CDS.1140

13. Pyridoxine Kinase, EC 2.7.1.35
   ATP + Pyridoxine → ADP + H+ + Pyridoxine 5-phosphate  (cytosol)
   Genes: ERR2230119.contigs.RAST.CDS.1140

Genes: ERR2230119.contigs.RAST.CDS.2269, ERR2230119.contigs.RAST.CDS.3748, ERR2230119.contigs.RAST.CDS.3198, ERR2230119.contigs.RAST.CDS.3225, ERR2230119.contigs.RAST.CDS.2853, ERR2230119.contigs.RAST.CDS.1790, ERR2230119.contigs.RAST.CDS.2476, ERR2230119.contigs.RAST.CDS.1140